brassinosteroid biosynthesis I

Organism: Brassica rapa FPsc
Source: Brapa_fpscCyc enzyme list, placed on PMN pathways by enzyme name (computationally predicted pathway/genome database)

Identifier: PWY-699
Synonyms: brassinosteroid biosynthesis - early and late C-6 oxidation pathways
Pathway class: Brassinosteroid Biosynthesis
Evidence in the reference record: experimental
References: PMID 11746219, 10982435, 11268216, 9865154, 14502988, 17138693

Summary (from the reference record of this pathway):
Brassinosteroids are steroidal hormones that regulate the growth and development of plants. Brassinosteroids are C27, C28 and C29 steroids depending on their C-24 alkyl substituents. More than 50 free, naturally occurring brassinosteroids have been identified in plants, of which brassinolide (BL) is the most biologically active C28, and together with its C28 congeners, is distributed widely in the plant kingdom [PMID 15012241]. The biosynthesis pathway of brassinolide was initially elucidated using cultured Catharanthus roseus cells. Extensive metabolic studies suggested parallel-branched brassinolide pathways, namely the early and late C-6 oxidation pathways [PMID 14502988]. It has proposed that the late C-6 oxidation pathway plays a predominant role in the light, whereas the early C-6 oxidation pathway is dominant in the dark [PMID 10982435]. Recent studies suggest that there is a crosstalk between these parallel pathways, implying that they are not totally autonomous. The operation of an early C-22 oxidation branch of the brassinosteroid biosynthetic pathway has also been demonstrated (see brassinosteroid biosynthesis II) [PMID 12376657]. Thus, brassinosteroid biosynthesis pathways are highly networked. The identification of Arabidopsis mutants defective in enzymes of the various branches of the brassinosteroids biosynthesis pathway has been instrumental in the elucidation of the many steps of the biosynthesis of those compounds. Those mutants often display a dwarf phenotype. Although the current evidence indicates that both the early and late C-6 oxidation pathways are common in the plant kingdom, as seen in plants such as rice, pea and zinnia [PMID 11161013, 12223591, 12445121], it appears that in tomato and tobacco the late C-6 oxidation pathway is predominant as endogenous brassinosteroids of these species comprise only members of this branch [PMID 11551544, 10631252, 9990098]. A putative brassinosteroid receptor has been described: BRI1 [PMID 11268216]. Although many of the genes encoding brassinosteroid biosynthetic enzymes have been cloned using brassinosteroid biosynthetic mutants, with the exception of the enzymes encoded by DWF4 and DET2, few have been expressed and purified.

Reactions in order:
1. campesterol => campest-4-en-3β-ol (EC 5.3.3.1; RXN-709)
   no enzyme is linked to this step in the database
2. campest-4-en-3β-ol + NAD+ => campest-4-en-3-one + NADH + H+ (EC 1.1.1.357; RXN-710)
   no enzyme is linked to this step in the database
3. H+ + campest-4-en-3-one + NADPH => (5α)-campestan-3-one + NADP+ (EC 1.3.1; RXN-711)
   no enzyme is linked to this step in the database
4. (5α)-campestan-3-one + a reduced two electron carrier => campestanol + an oxidized electron carrier (EC 1.1; RXN-712)
   no enzyme is linked to this step in the database
5. H+ + campestanol + dioxygen + NADPH => 6-deoxocathasterone + H2O + NADP+ (EC 1.14.13; RXN-773)
   enzyme: campestanol hydroxylase, encoded by Brara.B00550, Brara.A02124, Brara.I03407, Brara.J02018
6. 6-deoxocathasterone + dioxygen + a reduced two electron carrier => 6-deoxoteasterone + H2O + an oxidized electron carrier (EC 1.14.99; RXN-774)
   enzyme: 6-deoxocathasterone hydroxylase, encoded by Brara.C00222, Brara.B00185, Brara.J02646
7. 6-deoxoteasterone + an oxidized electron carrier => 3-dehydro-6-deoxoteasterone + a reduced two electron carrier (EC 1.1; RXN-775)
   no enzyme is linked to this step in the database
8. 3-dehydro-6-deoxoteasterone + a reduced two electron carrier => 6-deoxotyphasterol + an oxidized electron carrier (EC 1.1; RXN-776)
   no enzyme is linked to this step in the database
9. 6-deoxotyphasterol + dioxygen + a reduced [NADPH-hemoprotein reductase] => 6-deoxocastasterone + H2O + an oxidized [NADPH-hemoprotein reductase] (EC 1.14.14; RXN-777)
   enzyme: 6-deoxotyphasterol C-23 hydroxylase, encoded by Brara.K01317, Brara.A00215, Brara.E02745, Brara.A03236
10. 6-deoxocastasterone + dioxygen + NADPH + H+ => 6α-hydroxy-castasterone + H2O + NADP+ (EC 1.14.13; RXN-778)
   no enzyme is linked to this step in the database
11. 6α-hydroxy-castasterone + NADP+ => castasterone + NADPH + H+ (EC 1.1.1; RXN-779)
   enzyme: castasterone synthase, encoded by Brara.F03069, Brara.I00350, Brara.B03393, Brara.D01180
12. 6-deoxotyphasterol + dioxygen + NADPH + H+ => 6-hydroxytyphasterol + H2O + NADP+ (EC 1.14.13; RXN-4241)
   no enzyme is linked to this step in the database
   follows step 8
13. 6-hydroxytyphasterol + NADP+ => typhasterol + NADPH + H+ (EC 1.1.1; RXN-16171)
   no enzyme is linked to this step in the database
14. 3-dehydro-6-deoxoteasterone + dioxygen + NADPH + H+ => 3-dehydro-6-hydroxyteasterone + H2O + NADP+ (EC 1.14.13; RXN-11535)
   no enzyme is linked to this step in the database
   follows step 7
15. 3-dehydro-6-hydroxyteasterone + NADP+ => 3-dehydroteasterone + NADPH + H+ (EC 1.1.1; RXN-16173)
   no enzyme is linked to this step in the database
16. 6-deoxoteasterone + dioxygen + NADPH + H+ => 6-hydroxyteasterone + H2O + NADP+ (EC 1.14.13; RXN-11536)
   no enzyme is linked to this step in the database
   follows step 6
17. 6-hydroxyteasterone + NADP+ => teasterone + NADPH + H+ (EC 1.1.1; RXN-16172)
   no enzyme is linked to this step in the database
18. campestanol + dioxygen + a reduced two electron carrier => (6α)-hydroxycampestanol + H2O + an oxidized electron carrier (EC 1.14.99; RXN-713)
   no enzyme is linked to this step in the database
   follows step 4
19. (6α)-hydroxycampestanol + an oxidized electron carrier => 6-oxocampestanol + a reduced two electron carrier (RXN-714)
   no enzyme is linked to this step in the database
20. H+ + 6-oxocampestanol + dioxygen + NADPH => cathasterone + H2O + NADP+ (EC 1.14.13; RXN-715)
   enzyme: 6-oxocampestanol hydroxylase, encoded by Brara.B00550, Brara.A02124, Brara.I03407, Brara.J02018
21. cathasterone + dioxygen + a reduced two electron carrier => teasterone + H2O + an oxidized electron carrier (EC 1.14.99; RXN-716)
   enzyme: cathasterone hydroxylase, encoded by Brara.C00222, Brara.B00185, Brara.J02646
22. teasterone + an oxidized electron carrier => 3-dehydroteasterone + a reduced two electron carrier (RXN-717)
   no enzyme is linked to this step in the database
   follows step 17
23. 3-dehydroteasterone + a reduced two electron carrier => typhasterol + an oxidized electron carrier (RXN-718)
   no enzyme is linked to this step in the database
   follows step 15
24. typhasterol + dioxygen + a reduced two electron carrier => castasterone + H2O + an oxidized electron carrier (EC 1.14.99; RXN-719)
   enzyme: typhasterol C-23 hydroxylase, encoded by Brara.K01317, Brara.A00215, Brara.E02745, Brara.A03236
   follows step 13
25. H+ + castasterone + NADPH + dioxygen => brassinolide + NADP+ + H2O (EC 1.14.13; RXN-720)
   enzyme: brassinolide synthase, encoded by Brara.F03069, Brara.I00350, Brara.B03393
   follows step 11

Genes (15): Brara.B00550, Brara.A02124, Brara.I03407, Brara.J02018, Brara.C00222, Brara.B00185, Brara.J02646, Brara.K01317, Brara.A00215, Brara.E02745, Brara.A03236, Brara.F03069, Brara.I00350, Brara.B03393, Brara.D01180
